# Sh3gl3
Organism: Rattus norvegicus (translated from human by orthology)
Identifier: O35180
Protein name: Endophilin-A3

Regulation collected from pathway and interaction resources:
Dydc1 activates Sh3gl3 [SIGNOR; PMID 19545932]
Binding partners, no direction known: A0A8I6A5U8 [HPRD, Lit-BM-17, SPIKE; PMID 16169070, 21900206, 16713569]; A6IE88 [CancerCellMap, Cui2007, HPRD, NetPath, SPIKE, Wang; PMID 12477732]; A6IK16 [DOMINO, HINT, HPRD, IntAct, Lit-BM-17, SPIKE; PMID 16115810, 17161366, 9809064, 15383276, 16713569]; Arhgdia [HPRD, SPIKE; PMID 16169070, 16713569]; Atxn2 [HINT, HPRD, IntAct, Lit-BM-17, SPIKE; PMID 16115810, 18602463, 16713569]; Bles03 [HPRD, SPIKE; PMID 16169070, 17145710]; Calcoco1 [HPRD, SPIKE; PMID 16169070, 16713569]; Cd101 [HPRD, SPIKE; PMID 16169070, 16713569]; Dnm1 [CancerCellMap, Cui2007, HPRD, LMPID, NetPath, SPIKE, Wang; PMID 12477732, 9238017, 15834155, 16713569]; Dppa4 [HPRD, SPIKE; PMID 16169070, 16713569]; Dpysl4 [HPRD, SPIKE; PMID 16169070, 16713569]; Egfl6 [HPRD, SPIKE; PMID 16169070, 16713569]; Egfr [HINT, Lit-BM-17, Wang; PMID 24658140, 25402006]; Emd [HPRD, SPIKE; PMID 16169070, 16713569]; Gabbr2 [HPRD, SPIKE; PMID 16169070, 16713569]; Pdcd6ip [HPRD, SPIKE; PMID 12034747, 16713569]; Qtrt1 [HPRD, SPIKE; PMID 16169070, 16713569]; Raph1 [HINT, IntAct, Lit-BM-17; PMID 24076656, 25517094]; Rer1 [HPRD, SPIKE; PMID 16169070, 16713569]; Rpl35a [HPRD, Lit-BM-17, SPIKE; PMID 16169070, 21900206, 16713569]; Rpl35a [HPRD, Lit-BM-17, SPIKE; PMID 16169070, 21900206, 16713569]; Rpl35al5 [HPRD, Lit-BM-17, SPIKE; PMID 16169070, 21900206, 16713569]; Rpl35al8 [HPRD, Lit-BM-17, SPIKE; PMID 16169070, 21900206, 16713569]; Sh3gl1 [HINT, HPRD, IntAct, Lit-BM-17, SPIKE; PMID 16115810, 33961781, 35271311, 16169070, 21900206, 26186194, 16713569]; Sh3gl2 [HINT, HPRD, IntAct, Lit-BM-17, SPIKE; PMID 16115810, 33961781, 21900206, 26186194, 17145710]; Sh3gl3 [HINT, HPRD, IntAct, Lit-BM-17; PMID 16115810, 21900206]; Sh3kbp1 [DOMINO, HINT, HPRD, IntAct, Lit-BM-17, SPIKE; PMID 11894096, 21900206, 16713569]; Snrpn [HPRD, SPIKE; PMID 16169070, 16713569]; Synj1 [HPRD, LMPID, SPIKE; PMID 10764144, 9238017, 10542231, 9341169, 16713569]; Terf1 [HPRD, SPIKE; PMID 16169070, 16713569]
Binding partners, no direction known: Tle5 [HPRD, SPIKE; PMID 16169070, 16713569]; Toe1 [HPRD, SPIKE; PMID 16169070, 16713569]; Vim [HPRD, SPIKE; PMID 15383276, 16713569]